Pathway: Zeatin biosynthesis - Mangifera indica (mango)
KEGG pathway minc00908
Organism: Mangifera indica (mango) (Eukaryotes > Plants > Eudicots > Sumac family)
Projected from a reference pathway through KEGG orthologs, so not all of it need apply to this organism.
Class: Metabolism > Metabolism of terpenoids and polyketides

Zeatin is a member of the cytokinin family, a class of phytohormones involved in various processes of growth and development in plants. Most abundant cytokinins are adenine-type, where the N6 position of adenine is substituted with an isoprenoid, such as in zeatin, or an aromatic side chain, such as in kinetin. Zeatin can be synthesized in two different pathways: the tRNA pathway and the AMP pathway. In the tRNA pathway zeatin is a recycled product of isopentenylated tRNAs. In the AMP pathway zeatin is synthesized from an isopentenyl donor, dimethylallyl diphosphate (DMAPP), and AMP, ADP, or ATP by isopentenyltransferases. After synthesis cytokinins can be glucosylated.

[Reactions]
- Dimethylallyl diphosphate + tRNA => tRNA containing 6-isopentenyladenosine. Dimethylallyl diphosphate + tRNA adenine <=> Diphosphate + tRNA containing 6-isopentenyladenosine (R01122, EC 2.5.1.75). Catalysed by tRNA dimethylallyltransferase: 123202174, 123206166, 123208554.
- Dimethylallyl diphosphate + AMP => N6-(delta2-Isopentenyl)-adenosine 5'-monophosphate. Dimethylallyl diphosphate + AMP <=> Diphosphate + N6-(delta2-Isopentenyl)-adenosine 5'-monophosphate (R04038, EC 2.5.1.27). Catalysed by adenylate dimethylallyltransferase (cytokinin synthase): 123214025, 123217576, 123220602, 123224541.
- N6-(delta2-Isopentenyl)-adenosine 5'-monophosphate => trans-Zeatin riboside monophosphate. N6-(delta2-Isopentenyl)-adenosine 5'-monophosphate + [Reduced NADPH---hemoprotein reductase] + Oxygen <=> trans-Zeatin riboside monophosphate + [Oxidized NADPH---hemoprotein reductase] + H2O (R08055). Catalysed by cytokinin trans-hydroxylase: 123198365, 123226410.
- Dihydrozeatin + UDP-glucose => UDP + Dihydrozeatin-O-glucoside. Dihydrozeatin + UDP-glucose <=> Dihydrozeatin-O-glucoside + UDP (R08076, EC 2.4.1.-). Catalysed by UDP-glucosyltransferase 73C: 123194154, 123194895, 123201273, 123201601, 123209079, 123209604, 123214559, 123215303, 123216354, 123225513, 123225878, 123225887, 123226036.
- N6-(Delta2-Isopentenyl)-adenine => 3-Methyl-2-butenal + Adenine. N6-(Delta2-Isopentenyl)-adenine + H2O + Acceptor <=> Adenine + 3-Methyl-2-butenal + Reduced acceptor (R05708, EC 1.5.99.12). Catalysed by cytokinin dehydrogenase: 123194179, 123194418, 123197203, 123200977, 123201053, 123214226, 123216080, 123229746.
- Dimethylallyl diphosphate + ATP => Isopentenyladenosine-5'-triphosphate. Dimethylallyl diphosphate + ATP <=> Isopentenyladenosine-5'-triphosphate + Diphosphate (R08051, EC 2.5.1.112). Catalysed by adenylate dimethylallyltransferase (cytokinin synthase): 123214025, 123217576, 123220602, 123224541.
- Isopentenyladenosine-5'-triphosphate => trans-Zeatin riboside triphosphate. Isopentenyladenosine-5'-triphosphate + [Reduced NADPH---hemoprotein reductase] + Oxygen <=> trans-Zeatin riboside triphosphate + [Oxidized NADPH---hemoprotein reductase] + H2O (R08053). Catalysed by cytokinin trans-hydroxylase: 123198365, 123226410.
- Isopentenyladenosine-5'-diphosphate => trans-Zeatin riboside diphosphate. Isopentenyladenosine-5'-diphosphate + [Reduced NADPH---hemoprotein reductase] + Oxygen <=> trans-Zeatin riboside diphosphate + [Oxidized NADPH---hemoprotein reductase] + H2O (R08054). Catalysed by cytokinin trans-hydroxylase: 123198365, 123226410.
- Dimethylallyl diphosphate + ADP => Isopentenyladenosine-5'-diphosphate. Dimethylallyl diphosphate + ADP <=> Isopentenyladenosine-5'-diphosphate + Diphosphate (R08052, EC 2.5.1.112). Catalysed by adenylate dimethylallyltransferase (cytokinin synthase): 123214025, 123217576, 123220602, 123224541.

[Compounds on the reference map, across all species]
ATP; ADP; UDP; S-Adenosyl-L-methionine; AMP; UDP-glucose; Acetate; Adenine; 5'-Methylthioadenosine; UDP-D-xylose; Dimethylallyl diphosphate; Zeatin; O-Acetyl-L-serine; Lupinate; Discadenine; Dihydrozeatin; O-beta-D-Xylosylzeatin; O-beta-D-Glucosylzeatin; N6-(Delta2-Isopentenyl)-adenine; tRNA containing 6-isopentenyladenosine; N6-(delta2-Isopentenyl)-adenosine 5'-monophosphate; 3-Methyl-2-butenal; cis-Zeatin; O-beta-D-Glucopyranosyl-cis-zeatin; Isopentenyladenosine-5'-triphosphate; Isopentenyladenosine-5'-diphosphate; Isopentenyl adenosine; trans-Zeatin riboside triphosphate; trans-Zeatin riboside diphosphate; trans-Zeatin riboside monophosphate; trans-Zeatin riboside; cis-Zeatin riboside monophosphate; trans-Zeatin-7-beta-D-glucoside; Dihydrozeatin riboside monophosphate; Dihydrozeatin riboside; Dihydrozeatin-O-glucoside; cis-Zeatin riboside; cis-Prenyl-tRNA; tRNA adenine

[Related pathways]
- Terpenoid backbone biosynthesis
